Heme O biosynthesis in Candidatus Frankia alpina

Class: Porphyrin-containing compound metabolism. Proteins placed by automatic annotation (unreviewed entries).

Sub-pathway: heme O from protoheme
Step 1 of 1: heme o synthase (EC 2.5.1.141). Genes: ctaB (E7Y31_15505, A0A4V3Z6Q5)
  heme b + (2E,6E)-farnesyl diphosphate + H2O = Fe(II)-heme o + diphosphate [RHEA:28070]
